Organism: Gillisia limnaea DSM 15749. Proteins placed by automatic annotation (unreviewed entries).

Other members. Genes: efp (Gilli_0120, H2BQV9)

Pathway: polypeptide chain elongation (protein biosynthesis) in Gillisia limnaea DSM 15749.
